Organism: Eucalyptus grandis
Source: MapMan bin assignment (PLAZA 5.0)

Genes assigned to this bin (1):
- LOC104424905 (riboflavin synthase)

MapMan bin: Coenzyme metabolism > FMN/FAD biosynthesis > riboflavin synthase (RibC)
Identifier: 7.10.8
Parent bin: Coenzyme metabolism > FMN/FAD biosynthesis
